L-homocysteine biosynthesis in Nonomuraea turkmeniaca

Class: Amino-acid biosynthesis. Proteins placed by automatic annotation (unreviewed entries).

Sub-pathway: L-homocysteine from S-adenosyl-L-homocysteine
Step 1 of 1: adenosylhomocysteinase (EC 3.13.2.1). Genes: ahcY (ETD86_49495, A0A5S4EWT1), ahcY (ETD86_49500, A0A5S4EWY0)
  S-adenosyl-L-homocysteine + H2O = L-homocysteine + adenosine [RHEA:21708]
